Lipoprotein biosynthesis (signal peptide cleavage) in Crateriforma conspicua

Class: Protein modification. Proteins placed by automatic annotation (unreviewed entries).

Other members. Genes: lspA (Pan14r_33740, A0A5C5Y798)
